Organism: Phnomibacter ginsenosidimutans SB-02, genome GCF_009740285.1 (Bacteroidota); 37 of 67 orthologous groups of one pathway present.

- DusA, tRNA-dihydrouridine synthase (COG0042; EC 1.3.1.91): GLV81_RS00615 (WP_157475932.1, 345 aa)
- MiaA, tRNA A37 N6-isopentenylltransferase MiaA (COG0324; EC 2.5.1.75): GLV81_RS12425 (WP_246185974.1, 293 aa)
- MiaB, tRNA A37 methylthiotransferase MiaB (COG0621; EC 2.8.4.3): GLV81_RS06390 (WP_157477841.1, 481 aa), GLV81_RS08675 (WP_157478516.1, 436 aa), GLV81_RS10780 (WP_157478872.1, 427 aa)
- MiaE, tRNA isopentenyl-2-thiomethyl-A37 hydroxylase MiaE (COG4445): GLV81_RS21290 (WP_281350686.1, 124 aa), GLV81_RS21295 (WP_281350687.1, 88 aa)
- TsaB, tRNA A37 threonylcarbamoyladenosine modification protein TsaB (COG1214): GLV81_RS10565 (WP_157478838.1, 225 aa)
- TsaC, tRNA A37 threonylcarbamoyladenosine synthetase subunit TsaC/SUA5/YrdC (COG0009; EC 2.7.7.87): GLV81_RS09050 (WP_157478580.1, 336 aa), GLV81_RS18180 (WP_157480306.1, 204 aa)
- TsaD, tRNA A37 threonylcarbamoyltransferase TsaD (COG0533; EC 2.3.1.234): GLV81_RS11425 (WP_157478978.1, 338 aa)
- TsaE, tRNA A37 threonylcarbamoyladenosine biosynthesis protein TsaE (COG0802): GLV81_RS16435 (WP_157479832.1, 139 aa)
- TcdA, tRNA A37 threonylcarbamoyladenosine dehydratase (COG1179): GLV81_RS07990 (WP_157478384.1, 246 aa)
- Bud32, tRNA A37 threonylcarbamoyltransferase component Bud32 (COG3642): GLV81_RS01500 (WP_157476211.1, 599 aa)
- TrmB, tRNA G46 N7-methylase TrmB (COG0220; EC 2.1.1.33): GLV81_RS02375 (WP_157476525.1, 313 aa)
- TrmD, tRNA G37 N-methylase TrmD (COG0336; EC 2.1.1.228): GLV81_RS14300 (WP_157479474.1, 227 aa)
- MnmA, tRNA U34 2-thiouridine synthase MnmA/TrmU, contains the PP-loop ATPase domain (COG0482; EC 2.8.1.13): GLV81_RS08265 (WP_157478452.1, 367 aa)
- MnmC, tRNA U34 5-methylaminomethyl-2-thiouridine-forming methyltransferase MnmC (COG4121; EC 2.1.1.61): GLV81_RS06405 (WP_157477846.1, 216 aa)
- MnmE, tRNA U34 5-carboxymethylaminomethyl modifying GTPase MnmE/TrmE (COG0486): GLV81_RS03960 (WP_157477071.1, 460 aa)
- MnmG, tRNA U34 5-carboxymethylaminomethyl modifying enzyme MnmG/GidA (COG0445): GLV81_RS18595 (WP_157480484.1, 622 aa)
- PcnB, tRNA nucleotidyltransferase/poly(A) polymerase (COG0617; EC 2.7.7.72): GLV81_RS12415 (WP_157479150.1, 472 aa)
- QueA, S-adenosylmethionine:tRNA-ribosyltransferase-isomerase (queuine synthetase) (COG0809; EC 2.4.99.17): GLV81_RS11225 (WP_157478947.1, 349 aa), GLV81_RS13845 (WP_157479392.1, 407 aa)
- QueD, 6-pyruvoyl-tetrahydropterin synthase (COG0720; EC 4.1.2.50): GLV81_RS03550 (WP_246186221.1, 88 aa), GLV81_RS03555 (WP_157476945.1, 135 aa), GLV81_RS18135 (WP_157480295.1, 141 aa)
- QueE, 7-carboxy-7-deazaguanine synthase NrdG/QueE (COG0602; EC:4.3.99.3): GLV81_RS11820 (WP_246185961.1, 202 aa)
- QueG, Epoxyqueuosine reductase QueG (queuosine biosynthesis) (COG1600; EC 1.17.99.6): GLV81_RS11165 (WP_246185942.1, 304 aa)
- SelU, tRNA 2-selenouridine synthase SelU, contains rhodanese domain (COG2603; EC 2.5.1.-): GLV81_RS01675 (WP_157476271.1, 370 aa)
- SpoU, tRNA G18 (ribose-2'-O)-methylase SpoU (COG0566; EC 2.1.1.34): GLV81_RS04650 (WP_157477287.1, 248 aa), GLV81_RS06335 (WP_157477821.1, 198 aa), GLV81_RS08930 (WP_197429049.1, 224 aa), GLV81_RS11370 (WP_281350680.1, 128 aa), GLV81_RS21275 (WP_281350681.1, 48 aa)
- TadA, tRNA(Arg) A34 adenosine deaminase TadA (COG0590; EC 3.5.4.33): GLV81_RS00210 (WP_197428793.1, 152 aa), GLV81_RS06805 (WP_197428999.1, 159 aa)
- RluF, tRNA(Tyr)-35 pseudouridylate synthase RluF (COG1187): GLV81_RS14075 (WP_246186019.1, 198 aa), GLV81_RS15115 (WP_197428459.1, 342 aa), GLV81_RS17310 (WP_157480032.1, 190 aa)
- Tgt, Queuine/archaeosine tRNA-ribosyltransferase (COG0343; EC 2.4.2.29): GLV81_RS14450 (WP_157479499.1, 379 aa)
- TilS, tRNA(Ile)-lysidine synthase TilS/MesJ or tRNA-C32 2-thiocytidine synthase TtcA (COG0037; EC 6.3.4.19;EC 2.8.1.-): GLV81_RS12210 (WP_157479114.1, 375 aa), GLV81_RS21065 (WP_197428920.1, 78 aa), GLV81_RS21070 (WP_157477111.1, 371 aa)
- Trm4, tRNA-C34 or C48 C5-methylase Trm4/Trm9 (COG0144; EC:2.1.1.229;EC 2.1.1.-): GLV81_RS08255 (WP_197429035.1, 383 aa), GLV81_RS08520 (WP_157478490.1, 261 aa)
- TrmA, tRNA/tmRNA/rRNA uracil-C5-methylase, TrmA/RlmC/RlmD family (COG2265; EC 2.1.1.35;EC 2.1.1.189;EC 2.1.1.190): GLV81_RS06505 (WP_157477887.1, 118 aa), GLV81_RS18805 (WP_246186127.1, 385 aa), GLV81_RS20890 (WP_246186128.1, 112 aa)
- Dcm, tRNA-C38 C5-methylase DNMT2/TRDMT1 (COG0270; EC 2.1.1.204): GLV81_RS00190 (WP_157475856.1, 439 aa)
- CmoM, tRNA-U34 5-carboxymethoxyuridine methylase CmoM (COG2227; EC:2.1.1.-): GLV81_RS02710 (WP_157476632.1, 653 aa), GLV81_RS03395 (WP_157476891.1, 202 aa), GLV81_RS07080 (WP_157478094.1, 194 aa), GLV81_RS07660 (WP_157478275.1, 301 aa), GLV81_RS07680 (WP_157478283.1, 257 aa), GLV81_RS08000 (WP_157478386.1, 261 aa), GLV81_RS13220 (WP_197428309.1, 199 aa), GLV81_RS17670 (WP_197428724.1, 235 aa), GLV81_RS17805 (WP_197428734.1, 303 aa)
- TapT, tRNA-U47 aminocarboxypropyltransferase TapT (COG1187; EC:2.5.1.25): GLV81_RS14075 (WP_246186019.1, 198 aa), GLV81_RS15115 (WP_197428459.1, 342 aa), GLV81_RS17310 (WP_157480032.1, 190 aa)
- TrmN6, tRNA1(Val) A37 N6-methylase TrmN6 (COG4123; EC 2.1.1.223): GLV81_RS11460 (WP_157478985.1, 240 aa)
- TrmR, tRNA 5-hydroxyU34 O-methylase TrmR/YrrM (COG4122; EC 2.1.1.-): GLV81_RS10795 (WP_157478875.1, 265 aa), GLV81_RS13890 (WP_246186016.1, 209 aa)
- Trm14, tRNA-G6 N2-methylase Trm14 (COG0116; EC 2.1.1.256): GLV81_RS06830 (WP_157478000.1, 391 aa)
- TruA, tRNA-U38,U39,U40 pseudouridine synthase TruA (COG0101; EC 5.4.99.12): GLV81_RS12545 (WP_157479172.1, 243 aa)
- TruB, tRNA-U55 pseudouridine synthase TruB (COG0130; EC 5.4.99.25): GLV81_RS08945 (WP_246186343.1, 249 aa)
Not found in this genome: Pcc1 (COG2892), Trm11 (COG1041), QueC (COG0603), QueFC (COG0780), CCA1 (COG1746), Cgi121 (COG1617), Gcd14 (COG2519), Pus10 (COG1258), SEN2 (COG1676), Tan1 (COG1818), Thg1 (COG4021), TiaS (COG1571), TmcA (COG1444), TmcAL (COG1323), Trl1 (COG5324), Trm5 (COG2520), Trm7 (COG0293), TrmFO (COG1206), TrmJ (COG0565), CmoB (COG0500), TrmK (COG2384), TrmL (COG0219), TrmO (COG1720), TrmY (COG1901), Trm1 (COG1867), Trm10 (COG2419), TruD (COG0585), Tyw1 (COG0731), Tyw3 (COG1590),  (COG2117)

Pathway or system: tRNA modification.
